One subsystem of Gut microbiome atlas model msp_0860, a genome-scale metabolic model of unclassified Intestinibacter (metagenomic species pangenome msp_0860): 9 reactions.
The model file names no subsystems; reactions are grouped by the subsystem or pathway that their identifiers have in BiGG, VMH, KEGG or MetaCyc, so a group may be only a fragment of its pathway.

1. 2,5-dioxopentanoate:NADP+ 5-oxidoreductase, EC 1.2.1.26
   H2O + NADP + 2,5-Dioxopentanoate => NADPH + 2-Oxoglutarate + 2 H+  (cytosol)

2. UTP:alpha-D-glucose-1-phosphate uridylyltransferase, EC 2.7.7.9
   UTP + Glucose-1-phosphate <=> PPi + UDP-glucose  (cytosol)

3. D-xylose:NADP+ 1-oxidoreductase, EC 1.1.1.179
   NADP + Xylose <=> NADPH + H+ + D-Xylonolactone  (cytosol)

4. 2-Dehydro-3-deoxy-D-gluconate:NAD+ 5-oxidoreductase, EC 1.1.1.125, 1.1.1.127
   NADH + H+ + 2,5-Diketo-3-deoxy-D-gluconate => NAD + 2-keto-3-deoxygluconate  (cytosol)

5. ATP:D-xylulose 5-phosphotransferase, EC 2.7.1.17
   ATP + D-Lyxulose => ADP + D-Xylulose5-phosphate  (cytosol)

6. L-Arabitol:NAD+ 1-oxidoreductase, EC 1.1.1.21
   NADH + H+ + L-Arabinose => NAD + L-Lyxitol  (cytosol)

7. L-Arabitol:NADP+ 1-oxidoreductase, EC 1.1.1.21
   NADPH + H+ + L-Arabinose => NADP + L-Lyxitol  (cytosol)

8. ATP:L-rhamnulose 1-phosphotransferase, EC 2.7.1.5
   ATP + L-Lyxulose <=> ADP + L-Xylulose 1-phosphate  (cytosol)

9. D-mannonate hydro-lyase, EC 4.2.1.8
   D-Mannonate => H2O + 2-keto-3-deoxygluconate  (cytosol)

Subsystem: Pentose and glucuronate interconversions